Amino acid metabolism > degradation > arginine > urease accessory protein activities > urease accessory protein (ureD)
Avicennia marina, MapMan bin assignment (PLAZA 5.0)

Identifier: 4.2.1.3.1
Parent bin: Amino acid metabolism > degradation > arginine > urease accessory protein activities

Genes assigned to this bin (1):
- MSTRG.20044
